Target: SETMAR
Organism: Homo sapiens
Evidence: text mining, prediction, high-throughput screens or automatic expansion of pathway diagrams; not curated as such by hand
Identifier: Q53H47
Protein name: Histone-lysine N-methyltransferase SETMAR

Text-mined or predicted regulation:
- Transcription factors without a cited paper, each regulates transcription of SETMAR: CTCF, E2F4, ETS1, STAT1, TFAP2C [PAZAR, DoRothEA confidence D]; NFE2L1 [ARACNe-GTEx, ReMap, DoRothEA confidence C]; NR4A1, THAP11 [ReMap, DoRothEA confidence D]; SIX5 [ENCODE-proximal]